One subsystem of sjapgem S.japonica carotenoid curated, a genome-scale metabolic model of Saccharina japonica: 31 reactions and 29 genes.

1. acetoacetyl-[acyl-carrier protein] reductase
   an acetoacetyl-[acp] + NADPH + H+ => a (3R)-3-hydroxybutanoyl-[acp] + NADP+  (cytosol)
   Genes: (SJ06617) or (SJ03883) or (SJ19629) or (SJ04769) or (SJ17743) or (SJ00320) or (SJ06616) or (SJ00613) or (SJ04443) or (SJ06944) or (SJ13014) or (SJ11672) or (SJ04229) or (SJ18059) or (SJ15983) or (SJ10624)

2. (3R)-3-hydroxybutanoyl-[acyl-carrier-protein] hydratase
   a (3R)-3-hydroxybutanoyl-[acp] => a crotonyl-[acp] + H2O  (cytosol)
   Genes: (SJ06617) or (SJ03883) or (SJ18059) or (SJ19629) or (SJ04769) or (SJ17743) or (SJ00320) or (SJ00613) or (SJ06616) or (SJ04443) or (SJ06944) or (SJ10275) or (SJ11672) or (SJ15983) or (SJ13014) or (SJ10624)

3. crotonyl-[acp] reductase
   a crotonyl-[acp] + NADH + H+ => a butanoyl-[acp] + NAD+  (cytosol)
   Genes: (SJ03883) or (SJ00320)

4. 3-oxo-hexanoyl-[acyl-carrier protein] synthase
   H+ + a butanoyl-[acp] + a malonyl-[acp] => a 3-oxo-hexanoyl-[acp] + CO2 + a holo-[acyl-carrier protein]  (cytosol)
   Genes: (SJ15983) or (SJ04443) or (SJ15984) or (SJ00005) or (SJ06617) or (SJ18059) or (SJ10624)

5. 3-hydroxyhexanoyl-[acyl-carrier protein] reductase
   NADPH + H+ + a 3-oxo-hexanoyl-[acp] => a (3R)-3-hydroxyhexanoyl-[acp] + NADP+  (cytosol)
   Genes: (SJ06617) or (SJ03883) or (SJ19629) or (SJ04769) or (SJ17743) or (SJ06616) or (SJ00613) or (SJ06944) or (SJ11672) or (SJ04443) or (SJ13014) or (SJ00320) or (SJ04229) or (SJ18059) or (SJ15983) or (SJ10624)

6. fatty acid synthase
   a (3R)-3-hydroxyhexanoyl-[acp] => a trans hex-2-enoyl-[acp] + H2O  (cytosol)
   Genes: (SJ06617) or (SJ03883) or (SJ13014) or (SJ10624) or (SJ19629) or (SJ04769) or (SJ00320) or (SJ06616) or (SJ00613) or (SJ06944) or (SJ04443) or (SJ10275) or (SJ11672) or (SJ18059) or (SJ15983) or (SJ17743)

7. trans hex-2-enoyl-[acp]-reductase
   H+ + a trans hex-2-enoyl-[acp] + NADH => a hexanoyl-[acyl-carrier-protein] + NAD+  (cytosol)
   Genes: (SJ03883) or (SJ00320)

8. 3-oxo-octanoyl-[acyl-carrier protein] synthase
   a hexanoyl-[acyl-carrier-protein] + a malonyl-[acp] + H+ => a 3-oxo-octanoyl-[acp] + CO2 + a holo-[acyl-carrier protein]  (cytosol)
   Genes: (SJ15983) or (SJ04443) or (SJ15984) or (SJ00005) or (SJ06617) or (SJ18059) or (SJ10624)

9. 3-oxo-octanoyl-[acyl-carrier protein] reductase
   a 3-oxo-octanoyl-[acp] + NADPH + H+ => a (3R)-3-hydroxyoctanoyl-[acp] + NADP+  (cytosol)
   Genes: (SJ04229) or (SJ12149) or (SJ13014) or (SJ17743) or (SJ15785) or (SJ06617) or (SJ03883) or (SJ19629) or (SJ04769) or (SJ00320) or (SJ06616) or (SJ06944) or (SJ11672) or (SJ04443) or (SJ00613) or (SJ18059) or (SJ15983) or (SJ10624)

10. fatty acid synthase
   a (3R)-3-hydroxyoctanoyl-[acp] => a trans oct-2-enoyl-[acp] + H2O  (cytosol)
   Genes: (SJ06617) or (SJ03883) or (SJ18059) or (SJ10275) or (SJ10624) or (SJ19629) or (SJ04769) or (SJ06616) or (SJ00320) or (SJ06944) or (SJ04443) or (SJ00613) or (SJ13014) or (SJ11672) or (SJ15983) or (SJ17743)

11. trans oct-2-enoyl-[acp] reductase
   a trans oct-2-enoyl-[acp] + H+ + NADH => an octanoyl-[acp] + NAD+  (cytosol)
   Genes: (SJ03883) or (SJ00320)

12. 3-oxo-decanoyl-[acyl-carrier protein] synthase
   a malonyl-[acp] + H+ + an octanoyl-[acp] => CO2 + a holo-[acyl-carrier protein] + a 3-oxo-decanoyl-[acp]  (cytosol)
   Genes: (SJ15983) or (SJ04443) or (SJ15984) or (SJ00005) or (SJ06617) or (SJ18059) or (SJ10624)

13. 3-oxo-decanoyl-[acyl-carrier protein] reductase
   a 3-oxo-decanoyl-[acp] + NADPH + H+ => a (3R)-3-hydroxydecanoyl-[acp] + NADP+  (cytosol)
   Genes: (SJ04229) or (SJ12149) or (SJ13014) or (SJ17743) or (SJ15785) or (SJ06617) or (SJ03883) or (SJ10624) or (SJ19629) or (SJ04769) or (SJ00613) or (SJ00320) or (SJ06944) or (SJ06616) or (SJ04443) or (SJ11672) or (SJ18059) or (SJ15983)

14. fatty acid synthase
   a (3R)-3-hydroxydecanoyl-[acp] => H2O + a (2E)-dec-2-enoyl-[acp]  (cytosol)
   Genes: (SJ06617) or (SJ03883) or (SJ18059) or (SJ10275) or (SJ10624) or (SJ19629) or (SJ04769) or (SJ00613) or (SJ00320) or (SJ06616) or (SJ04443) or (SJ06944) or (SJ13014) or (SJ11672) or (SJ15983) or (SJ17743)

15. trans-Δ2-decenoyl-[acp]-reductase
   H+ + a (2E)-dec-2-enoyl-[acp] + NADH => a decanoyl-[acp] + NAD+  (cytosol)
   Genes: (SJ03883) or (SJ00320)

16. 3-oxo-dodecanoyl-[acyl-carrier protein] synthase
   a malonyl-[acp] + H+ + a decanoyl-[acp] => a 3-oxo-dodecanoyl-[acp] + CO2 + a holo-[acyl-carrier protein]  (cytosol)
   Genes: (SJ15983) or (SJ04443) or (SJ15984) or (SJ00005) or (SJ06617) or (SJ18059) or (SJ10624)

17. 3-oxo-dodecanoyl-[acyl-carrier protein] reductase
   a 3-oxo-dodecanoyl-[acp] + NADPH + H+ => a (3R)-3-hydroxydodecanoyl-[acp] + NADP+  (cytosol)
   Genes: (SJ06617) or (SJ03883) or (SJ18059) or (SJ19629) or (SJ04769) or (SJ17743) or (SJ04229) or (SJ00320) or (SJ00613) or (SJ06616) or (SJ04443) or (SJ06944) or (SJ13014) or (SJ11672) or (SJ15983) or (SJ10624)

18. fatty acid synthase
   a (3R)-3-hydroxydodecanoyl-[acp] => a (2E)-dodec-2-enoyl-[acp] + H2O  (cytosol)
   Genes: (SJ06617) or (SJ03883) or (SJ18059) or (SJ10275) or (SJ10624) or (SJ19629) or (SJ04769) or (SJ00613) or (SJ00320) or (SJ06944) or (SJ06616) or (SJ04443) or (SJ13014) or (SJ11672) or (SJ15983) or (SJ17743)

19. trans dodec-2-enoyl-[acp] reductase
   H+ + a (2E)-dodec-2-enoyl-[acp] + NADH => a dodecanoyl-[acp] + NAD+  (cytosol)
   Genes: (SJ03883) or (SJ00320)

20. Dodecanoyl-[acyl-carrier-protein] hydrolase
   a dodecanoyl-[acp] + H2O => a holo-[acyl-carrier protein] + H+ + laurate  (cytosol)
   Genes: SJ11408

21. long-chain fatty acid-CoA ligase
   ATP + laurate + coenzyme A => diphosphate + AMP + lauroyl-CoA  (cytosol)
   Genes: (SJ03650) or (SJ13972) or (SJ08691) or (SJ08692) or (SJ05591) or (SJ08690)

22. fatty acid synthase
   a dodecanoyl-[acp] + a malonyl-[acp] + H+ => CO2 + a holo-[acyl-carrier protein] + a 3-oxo-myristoyl-[acp]  (cytosol)
   Genes: (SJ15983) or (SJ04443) or (SJ15984) or (SJ00005) or (SJ06617) or (SJ03883) or (SJ18059) or (SJ10624) or (SJ19629) or (SJ04769) or (SJ00320) or (SJ06616) or (SJ06944) or (SJ00613) or (SJ13014) or (SJ11672) or (SJ17743)

23. 3-oxo-meristoyl-[acyl-carrier protein] reductase
   a 3-oxo-myristoyl-[acp] + NADPH + H+ => a (3R)-3-hydroxymyristoyl-[acp] + NADP+  (cytosol)
   Genes: (SJ04229) or (SJ12149) or (SJ13014) or (SJ17743) or (SJ15785) or (SJ06617) or (SJ03883) or (SJ19629) or (SJ04769) or (SJ06616) or (SJ00320) or (SJ00613) or (SJ04443) or (SJ06944) or (SJ11672) or (SJ18059) or (SJ15983) or (SJ10624)

24. fatty acid synthase
   a (3R)-3-hydroxymyristoyl-[acp] => a trans tetradec-2-enoyl-[acp] + H2O  (cytosol)
   Genes: (SJ06617) or (SJ03883) or (SJ10624) or (SJ10275) or (SJ19629) or (SJ04769) or (SJ00613) or (SJ00320) or (SJ06944) or (SJ04443) or (SJ06616) or (SJ13014) or (SJ11672) or (SJ18059) or (SJ15983) or (SJ17743)

25. trans tetradec-2-enoyl-[acp] reductase
   a trans tetradec-2-enoyl-[acp] + NADH + H+ => a myristoyl-[acp] + NAD+  (cytosol)
   Genes: (SJ03883) or (SJ00320)

26. 3-oxo-palmitoyl-[acyl-carrier protein] synthase
   a malonyl-[acp] + H+ + a myristoyl-[acp] => a 3-oxo-palmitoyl-[acp] + CO2 + a holo-[acyl-carrier protein]  (cytosol)
   Genes: (SJ15983) or (SJ04443) or (SJ15984) or (SJ00005) or (SJ06617) or (SJ18059) or (SJ10624)

27. 3-oxo-palmitoyl-[acyl-carrier protein] reductase
   NADPH + a 3-oxo-palmitoyl-[acp] + H+ => a (3R)-3-hydroxypalmitoyl-[acp] + NADP+  (cytosol)
   Genes: (SJ06617) or (SJ03883) or (SJ10624) or (SJ19629) or (SJ04769) or (SJ04229) or (SJ06616) or (SJ00613) or (SJ00320) or (SJ04443) or (SJ06944) or (SJ13014) or (SJ11672) or (SJ18059) or (SJ15983) or (SJ17743)

28. fatty acid synthase
   a (3R)-3-hydroxypalmitoyl-[acp] => H2O + a trans hexadecenoyl-[acp]  (cytosol)
   Genes: (SJ06617) or (SJ03883) or (SJ18059) or (SJ19629) or (SJ04769) or (SJ17743) or (SJ00320) or (SJ06616) or (SJ06944) or (SJ04443) or (SJ00613) or (SJ10275) or (SJ11672) or (SJ15983) or (SJ13014) or (SJ10624)

29. trans hexadecenoyl-[acp] reductase
   NADH + a trans hexadecenoyl-[acp] + H+ => a palmitoyl-[acp] + NAD+  (cytosol)
   Genes: (SJ03883) or (SJ00320)

30. fatty-acyl-ACP hydrolase
   a palmitoyl-[acp] + H2O => palmitate + a holo-[acyl-carrier protein] + H+  (cytosol)

31. long-chain fatty acid-CoA ligase
   palmitate + ATP + coenzyme A => diphosphate + palmitoyl-CoA + AMP  (cytosol)
   Genes: (SJ03650) or (SJ13972) or (SJ08691) or (SJ08692) or (SJ08690) or (SJ03066) or (SJ05591)

Genes: SJ11408, SJ06617, SJ03883, SJ18059, SJ19629, SJ04769, SJ17743, SJ00320, SJ00613, SJ06616, SJ04443, SJ06944, SJ10275, SJ11672, SJ15983, SJ13014, SJ10624, SJ03650, SJ13972, SJ08691, SJ08692, SJ05591, SJ08690, SJ04229, SJ15984, SJ00005, SJ12149, SJ15785, SJ03066

Subsystem: palmitate biosynthesis II (type II fatty acid synthase)